# RNA processing > RNA surveillance > exosome complex > EXO9 core complex > component RRP42

Organism: Oryza sativa ssp. indica
Source: MapMan bin assignment (PLAZA 5.0)

Genes assigned to this bin (1):
- OsR498G1221362900.01

Identifier: 16.4.1.1.3
Parent bin: RNA processing > RNA surveillance > exosome complex > EXO9 core complex
